Chorismate biosynthesis in Neoundibacterium piscinae

Class: Metabolic intermediate biosynthesis. Proteins placed by automatic annotation (unreviewed entries).

Sub-pathway: chorismate from D-erythrose 4-phosphate and phosphoenolpyruvate
Step 1 of 7: 3-deoxy-7-phosphoheptulonate synthase (EC 2.5.1.54). Genes: aroG (EJG51_018810, A0A6M4A9T8)
  D-erythrose 4-phosphate + phosphoenolpyruvate + H2O = 7-phospho-2-dehydro-3-deoxy-D-arabino-heptonate + phosphate [RHEA:14717]
Step 2 of 7: 3-dehydroquinate synthase (EC 4.2.3.4); shikimate kinase (EC 2.7.1.71). Genes: aroB (EJG51_008700, A0A6M4A3J1)
  7-phospho-2-dehydro-3-deoxy-D-arabino-heptonate = 3-dehydroquinate + phosphate [RHEA:21968]
  shikimate + ATP = 3-phosphoshikimate + ADP + H(+) [RHEA:13121]
Step 3 of 7: 3-dehydroquinate dehydratase (EC 4.2.1.10). Genes: aroQ (EJG51_016925, A0A6M4A7S0)
  3-dehydroquinate = 3-dehydroshikimate + H2O [RHEA:21096]
Step 4 of 7: shikimate dehydrogenase (NADP(+)) (EC 1.1.1.25). Genes: aroE (EJG51_016965, A0A6M4A8Y3)
  shikimate + NADP(+) = 3-dehydroshikimate + NADPH + H(+) [RHEA:17737]
Step 6 of 7: 3-phosphoshikimate 1-carboxyvinyltransferase (EC 2.5.1.19). Genes: aroA (EJG51_016395, A0A6M4A6Y4)
  3-phosphoshikimate + phosphoenolpyruvate = 5-O-(1-carboxyvinyl)-3-phosphoshikimate + phosphate [RHEA:21256]
